Guanine degradation in Agrobacterium deltaense NCPPB 1641

Class: Purine metabolism. Proteins placed by automatic annotation (unreviewed entries).

Sub-pathway: xanthine from guanine
Step 1 of 1: guanine deaminase (EC 3.5.4.3). Genes: guaD (AGR7A_Cc80001, A0A1S7TRQ9)
  guanine + H2O + H(+) = xanthine + NH4(+) [RHEA:14665]
